RNA processing > mRNA sequestration > mRNA-binding regulatory factor (RBP45/47)
Lotus japonicus, MapMan bin assignment (PLAZA 5.0)

Identifier: 16.8.4
Parent bin: RNA processing > mRNA sequestration

Genes assigned to this bin (7):
Lj4g0014654, Lj6g0011746, Lj3g0003681, Lj4g0014396, Lj1g0027892, Lj3g0012879, Lj5g0005533
